Ether lipid biosynthesis in Melanocharis versteri

Class: Glycerolipid metabolism. Proteins placed by automatic annotation (unreviewed entries).

Member: alkylglycerone-phosphate synthase (EC 2.5.1.26). Genes: Agps_2 (MELVER_R04668, A0A7K7Z8H3), Agps_0 (MELVER_R04666, A0A7K7ZB44), Agps_1 (MELVER_R04667, A0A7K7ZBY6)
  a long chain fatty alcohol + a 1-acylglycerone 3-phosphate = a 1-O-alkylglycerone 3-phosphate + a long-chain fatty acid + H(+) [RHEA:36171]
